Amino acid metabolism > biosynthesis > aspartate family > aspartate-derived amino acids > methionine > salvage pathway > acireductone dioxygenase (ARD)
Salvia bowleyana, MapMan bin assignment (PLAZA 5.0)

Identifier: 4.1.2.2.6.4.5
Parent bin: Amino acid metabolism > biosynthesis > aspartate family > aspartate-derived amino acids > methionine > salvage pathway

Genes assigned to this bin (2):
- SalBow2G1125
- SalBow2G3369
